Organism: Cucumis sativus
Source: MapMan bin assignment (MapMan store resource 536)

Genes assigned to this bin (1):
- csav3_1g043160

MapMan bin: Coenzyme metabolism > tetrapyrrole biosynthesis > heme biosynthesis and modification > phytochromobilin synthase
Identifier: 7.12.5.3
Parent bin: Coenzyme metabolism > tetrapyrrole biosynthesis > heme biosynthesis and modification
